Sulfur metabolism in Clostridium papyrosolvens DSM 2782
Subsystem of AGORA2 Clostridium papyrosolvens DSM 2782, a genome-scale metabolic model of Clostridium papyrosolvens DSM 2782, version 2.01. It holds 3 reactions and 5 genes.

reaction | equation | compartment | EC | gene rule | PMID
Sulfate adenyltransferase | ATP + GTP + Water + sulfate → 5-adenylyl sulfate(2-) + GDP + hydrogenphosphate + Diphosphate | cytosol | 2.7.7.4 | CPAP_RS10990 and CPAP_RS10985 | -
AMP,sulfite:thioredoxin-disulfide oxidoreductase(adenosine-5-phosphosulfate-forming) | Water + Phosphoadenosine phosphosulfate + Reduced thioredoxin → AMP + 2 proton + hydrogenphosphate + Sulfite + Oxidized thioredoxin | cytosol | 1.8.4.10 | CPAP_RS10980 and CPAP_RS10980 | -
Thioredoxin reductase (EC 1.8.1.9) | proton + Nicotinamide adenine dinucleotide phosphate - reduced + Oxidized thioredoxin ⇌ Nicotinamide adenine dinucleotide phosphate + Reduced thioredoxin | cytosol | 1.8.1.9 | CPAP_RS12610 or CPAP_RS11230 | -